# OAZ1
Organism: Homo sapiens

Predicted complexes listed under this subunit:
1. AZIN1, OAZ2, OAZ1, AZIN2 [hu.MAP3]